Organism: Actinokineospora spheciospongiae. Proteins placed by automatic annotation (unreviewed entries).

Sub-pathway: 1,4-dihydroxy-2-naphthoate from chorismate
Step 2 of 7: 2-succinyl-5-enolpyruvyl-6-hydroxy-3-cyclohexene-1-carboxylic-acid synthase (EC 2.2.1.9). Genes: menD (UO65_1133, W7J3A3)
  isochorismate + 2-oxoglutarate + H(+) = 5-enolpyruvoyl-6-hydroxy-2-succinyl-cyclohex-3-ene-1-carboxylate + CO2 [RHEA:25593]
Step 4 of 7: o-succinylbenzoate synthase (EC 4.2.1.113). Genes: menC (UO65_5962, W7IQA9)
  (1R,6R)-6-hydroxy-2-succinyl-cyclohexa-2,4-diene-1-carboxylate = 2-succinylbenzoate + H2O [RHEA:10196]
Step 6 of 7: 1,4-dihydroxy-2-naphthoyl-CoA synthase (EC 4.1.3.36). Genes: menB (UO65_1135, W7ISW1)
  2-succinylbenzoyl-CoA + H(+) = 1,4-dihydroxy-2-naphthoyl-CoA + H2O [RHEA:26562]

Pathway: 1,4-dihydroxy-2-naphthoate biosynthesis (quinol/quinone metabolism) in Actinokineospora spheciospongiae.
